Organism: Gonium pectorale. Proteins placed by automatic annotation (unreviewed entries).

Sub-pathway: acetoacetate and fumarate from L-phenylalanine
Step 6 of 6: fumarylacetoacetase (EC 3.7.1.2). Genes: GPECTOR_45g143 (A0A150G929)
  4-fumarylacetoacetate + H2O = acetoacetate + fumarate + H(+) [RHEA:10244]

Not placed at a step:
Other members. Genes: GPECTOR_234g546 (A0A150FY61)

Pathway: L-phenylalanine degradation (amino-acid degradation) in Gonium pectorale.
